Protein lipoylation via endogenous pathway in Flavobacterium alkalisoli

Class: Protein modification. Proteins placed by automatic annotation (unreviewed entries).

Sub-pathway: protein N(6)-(lipoyl)lysine from octanoyl-[acyl-carrier-protein]
Step 1 of 2: lipoyl(octanoyl) transferase (EC 2.3.1.181). Genes: lipB (FUA48_00580, A0A5B9FLK2)
  octanoyl-[ACP] + L-lysyl-[protein] = N(6)-octanoyl-L-lysyl-[protein] + holo-[ACP] + H(+) [RHEA:17665]
Step 2 of 2: lipoyl synthase (EC 2.8.1.8). Genes: lipA (FUA48_08035, A0A5B9FRC6)
  [[Fe-S] cluster scaffold protein carrying a second [4Fe-4S](2+) cluster] + N(6)-octanoyl-L-lysyl-[protein] + 2 oxidized [2Fe-2S]-[ferredoxin] + 2 S-adenosyl-L-methionine + 4 H(+) = [[Fe-S] cluster scaffold protein] + N(6)-[(R)-dihydrolipoyl]-L-lysyl-[protein] + 4 Fe(3+) + 2 hydrogen sulfide + 2 5'-deoxyadenosine + 2 L-methionine + 2 reduced [2Fe-2S]-[ferredoxin] [RHEA:16585]
